16bestgem Ectocarpus crouaniorum 2c MALE: heparan sulfate biosynthesis
Organism: Ectocarpus crouaniorum
5 reactions and 11 genes.

reaction | equation | compartment | EC | gene rule | PMID
2.4.1.223-RXN | UDP-N-acetyl-α-D-glucosamine + a 3-O-[β-D-GlcA-(1→3)-β-D-Gal-(1→3)-β-D-Gal-(1→4)-β-D-Xyl]-[core protein] → a 3-O-[α-D-GlcNAc-(1→4)-β-D-GlcA-(1→3)-β-D-Gal-(1→3)-β-D-Gal-(1→4)-β-D-Xyl]-[core protein] + H+ + UDP | cytosol | - | (E_crouaniorum_2c_M_contig34_10434_1) or (E_crouaniorum_2c_M_contig33_10202_1) | -
2.4.1.225-RXN: N-acetylglucosaminyl-proteoglycan 4-beta-glucuronosyltransferase | UDP-α-D-glucuronate + a 3-O-[α-D-GlcNAc-(1→4)-β-D-GlcA-(1→3)-β-D-Gal-(1→3)-β-D-Gal-(1→4)-β-D-Xyl]-[core protein] → H+ + a 3-O-[β-D-GlcA-(1→3)-α-D-GlcNAc-(1→4)-β-D-GlcA-(1→3)-β-D-Gal-(1→3)-β-D-Gal-(1→4)-β-D-Xyl]-[core protein] + UDP | cytosol | - | (E_crouaniorum_2c_M_contig31_9707_1 and E_crouaniorum_2c_M_contig3_8786_1) or (E_crouaniorum_2c_M_contig34_10434_1) or (E_crouaniorum_2c_M_contig31_9750_1 and E_crouaniorum_2c_M_contig14_2657_1 and E_crouaniorum_2c_M_contig14_2661_1) or (E_crouaniorum_2c_M_contig33_10202_1) or (E_crouaniorum_2c_M_contig14_2804_1) or (E_crouaniorum_2c_M_contig35_10738_1) or (E_crouaniorum_2c_M_contig31_9750_1 and E_crouaniorum_2c_M_contig14_2657_1 and E_crouaniorum_2c_M_contig14_2661_1 and E_crouaniorum_2c_M_contig14_2804_1) | -
2.4.1.224-RXN: UDP-N-acetyl-D-glucosamine:beta-D-glucuronosyl-(1->4)-N-acetyl-alpha-D-glucosaminyl-proteoglycan 4-alpha-N-acetylglucosaminyltransferase | UDP-N-acetyl-α-D-glucosamine + a 3-O-[β-D-GlcA-(1→3)-α-D-GlcNAc-(1→4)-β-D-GlcA-(1→3)-β-D-Gal-(1→3)-β-D-Gal-(1→4)-β-D-Xyl]-[core protein] → a 3-O-[α-D-GlcNAc-(1→4)-β-D-GlcA-(1→3)-α-D-GlcNAc-(1→4)-β-D-GlcA-(1→3)-β-D-Gal-(1→3)-β-D-Gal-(1→4)-β-D-Xyl]-[core protein] + UDP + H+ | cytosol | - | (E_crouaniorum_2c_M_contig31_9750_1 and E_crouaniorum_2c_M_contig14_2657_1 and E_crouaniorum_2c_M_contig14_2661_1 and E_crouaniorum_2c_M_contig14_2804_1) or (E_crouaniorum_2c_M_contig35_10738_1) or (E_crouaniorum_2c_M_contig33_10202_1) or (E_crouaniorum_2c_M_contig34_10434_1) or (E_crouaniorum_2c_M_contig31_9707_1 and E_crouaniorum_2c_M_contig3_8786_1) or (E_crouaniorum_2c_M_contig14_2804_1) or (E_crouaniorum_2c_M_contig31_9750_1 and E_crouaniorum_2c_M_contig14_2657_1 and E_crouaniorum_2c_M_contig14_2661_1) | -
HEPARITIN-SULFOTRANSFERASE-RXN: [heparan sulfate]-glucosamine N-sulfotransferase | a deacetylated heparosan-[core protein] + 3'-phosphoadenylyl-sulfate → a heparan sulfate containing α-D-N-sulfoglucosamine + adenosine 3',5'-bisphosphate | cytosol | - | E_crouaniorum_2c_M_contig11_1550_1 | -
2.8.2.29-RXN: 3'-phosphoadenylyl-sulfate:[heparan sulfate]-glucosamine 3-sulfotransferase | a heparan sulfate containing α-D-N-sulfoglucosamine + 3'-phosphoadenylyl-sulfate → a [heparan sulfate] containing α-D-N-sulfoglucosamine 3-O-sulfate + adenosine 3',5'-bisphosphate + H+ | cytosol | - | E_crouaniorum_2c_M_contig1_811_1 | -